Organism: Entomoplasma freundtii BARC 318, genome GCF_002804205.1 (Mycoplasmota); 5 of 11 orthologous groups of one pathway present.

- Upp, Uracil phosphoribosyltransferase (COG0035; EC 2.4.2.9): EFREU_RS03450 (WP_100609756.1, 207 aa)
  UMP + diphosphate = 5-phospho-alpha-D-ribose 1-diphosphate + uracil
- Udk, Uridine kinase (COG0572; EC 2.7.1.48): EFREU_RS01470 (WP_100609261.1, 212 aa)
  (1) uridine + ATP = UMP + ADP + H(+). (2) cytidine + ATP = CMP + ADP + H(+)
- DeoA, Thymidine phosphorylase (COG0213; EC 2.4.2.4): EFREU_RS02840 (WP_100609601.1, 441 aa)
  thymidine + phosphate = 2-deoxy-alpha-D-ribose 1-phosphate + thymine
- NrdA, Ribonucleotide reductase alpha subunit (COG0209; EC 1.17.4.1): EFREU_RS02540 (WP_100609531.1, 825 aa)
  a 2'-deoxyribonucleoside 5'-diphosphate + [thioredoxin]-disulfide + H2O = a ribonucleoside 5'-diphosphate + [thioredoxin]-dithiol
- Tdk, Thymidine kinase (COG1435; EC 2.7.1.21): EFREU_RS00440 (WP_100609079.1, 205 aa)
  thymidine + ATP = dTMP + ADP + H(+)
Not found in this genome: Cdd (COG0295), SsnA (COG0402), PyrR (COG2065), NrdB (COG0208), Udp (COG2820), URH1 (COG1957)

Pathway or system: Pyrimidine salvage.
